Peptide metabolism in Lactobacillus sanfranciscensis DSM 20451
Subsystem of AGORA2 Lactobacillus sanfranciscensis DSM 20451, a genome-scale metabolic model of Lactobacillus sanfranciscensis DSM 20451, version 2.01. It holds 18 reactions and 1 gene.
Reactions are grouped by the subsystem they have in other AGORA2 strains.

- L-alanyl-L-aspartate + H2O <-> L-alanine + L-aspartate in the cytoplasm. Hydrolysis of L-alanyl-L-aspartate (EC 3.4.11.23), encoded by FD36_RS01675. MetaNetX MNXR63966.
- L-alanyl-L-glutamine + H2O <-> L-alanine + L-glutamine in the cytoplasm. Hydrolysis of L-alanyl-L-glutamine (EC 3.4.11.23), encoded by FD36_RS01675. MetaNetX MNXR63967.
- L-alanyl-L-glutamate + H2O <-> L-alanine + L-glutamate in the cytoplasm. Hydrolysis of L-alanyl-L-glutamate (EC 3.4.11.23), encoded by FD36_RS01675. MetaNetX MNXR46338.
- L-alanylglycine + H2O <-> L-alanine + Glycine in the cytoplasm. Hydrolysis of L-alanylglycine (EC 3.4.11.23), encoded by FD36_RS01675. MetaNetX MNXR63968.
- L-alanyl-L-histidine + H2O <-> L-alanine + L-histidine in the cytoplasm. Hydrolysis of L-alanyl-L-histidine (EC 3.4.11.23), encoded by FD36_RS01675. MetaNetX MNXR63969.
- L-alanyl-L-leucine + H2O <-> L-alanine + L-leucine in the cytoplasm. Hydrolysis of L-alanyl-L-leucine (EC 3.4.11.23), encoded by FD36_RS01675. MetaNetX MNXR14387.
- L-alanyl-L-threonine + H2O <-> L-alanine + L-threonine in the cytoplasm. Hydrolysis of L-alanyl-L-threonine (EC 3.4.11.23), encoded by FD36_RS01675. MetaNetX MNXR80879.
- H2O + L-methionyl-L-alanine <-> L-alanine + L-methionine in the cytoplasm. Hydrolysis of L-methionyl-L-alanine (EC 3.4.11.23), encoded by FD36_RS01675. MetaNetX MNXR80876.
- Glycyl-L-methionine + H2O <-> Glycine + L-methionine in the cytoplasm. Hydrolysis of Glycyl-L-methionine (EC 3.4.11.23), encoded by FD36_RS01675. MetaNetX MNXR63965.
- Glycyl-L-asparagine + H2O <-> L-asparagine + Glycine in the cytoplasm. Hydrolysis of Glycyl-L-asparagine (EC 3.4.11.23), encoded by FD36_RS01675. MetaNetX MNXR63971.
- Glycyl-L-aspartate + H2O <-> L-aspartate + Glycine in the cytoplasm. Hydrolysis of Glycyl-L-aspartate (EC 3.4.11.23), encoded by FD36_RS01675. MetaNetX MNXR63975.
- Glycyl-L-glutamine + H2O <-> L-glutamine + Glycine in the cytoplasm. Hydrolysis of Glycyl-L-glutamine (EC 3.4.11.23), encoded by FD36_RS01675. MetaNetX MNXR63972.
- Glycyl-L-glutamate + H2O <-> L-glutamate + Glycine in the cytoplasm. Hydrolysis of Glycyl-L-glutamate (EC 3.4.11.23), encoded by FD36_RS01675. MetaNetX MNXR63973.
- Glycylleucine + H2O <-> Glycine + L-leucine in the cytoplasm. Hydrolysis of Glycylleucine (EC 3.4.11.2), encoded by FD36_RS01675. MetaNetX MNXR100349.
- Glycylphenylalanine + H2O <-> Glycine + L-phenylalanine in the cytoplasm. Hydrolysis of Glycylphenylalanine (EC 3.4.11.2), encoded by FD36_RS01675. MetaNetX MNXR100357.
- Glycylproline + H2O <-> Glycine + L-proline in the cytoplasm. Hydrolysis of Prolylglycine (EC 3.4.13.18), encoded by FD36_RS01675. MetaNetX MNXR100360.
- Glycyl-L-tyrosine + H2O <-> Glycine + L-tyrosine in the cytoplasm. Hydrolysis of Glycyl-L-tyrosine (EC 3.4.11.23), encoded by FD36_RS01675. MetaNetX MNXR29607.
- Gly-Cys + H2O -> L-cysteine + Glycine in the cytoplasm. Gly-Cys aminopeptidase, encoded by FD36_RS01675. MetaNetX MNXR29604.